# RNA processing > organelle machinery

Organism: Chenopodium quinoa
Source: MapMan bin assignment (MapMan store resource 546)

RNA processing > organelle machinery > pre-RNA splicing (103):
- aur62001018-ra
- aur62002061-ra
- aur62002271-ra
- aur62002323-ra
- aur62002753-ra
- aur62003265-ra
- aur62003547-ra
- aur62003548-ra
- aur62003551-ra
- aur62003572-ra
- aur62003975-ra
- aur62003982-ra
- aur62004216-ra
- aur62004276-ra
- aur62004936-ra
- aur62005411-ra
- aur62005660-ra
- aur62005804-ra
- aur62007971-ra
- aur62009012-ra
- aur62009017-ra
- aur62009536-ra
- aur62010412-ra
- aur62010426-ra
- aur62011146-ra
- aur62011424-ra
- aur62011455-ra
- aur62012051-ra
- aur62012554-ra
- aur62012820-ra
- aur62013340-ra
- aur62013632-ra
- aur62013761-ra
- aur62014072-ra
- aur62014291-ra
- aur62014385-ra
- aur62014645-ra
- aur62014930-ra
- aur62015155-ra
- aur62015865-ra
- aur62016178-ra
- aur62016443-ra
- aur62016602-ra
- aur62016636-ra
- aur62016795-ra
- aur62016804-ra
- aur62017609-ra
- aur62017861-ra
- aur62017862-ra
- aur62017865-ra
- aur62017887-ra
- aur62018305-ra
- aur62018420-ra
- aur62018459-ra
- aur62019126-ra
- aur62020465-ra
- aur62020876-ra
- aur62020959-ra
- aur62021021-ra
- aur62022237-ra
- aur62022324-ra
- aur62023289-ra
- aur62023863-ra
- aur62024073-ra
- aur62024317-ra
- aur62024458-ra
- aur62025336-ra
- aur62025829-ra
- aur62026047-ra
- aur62026128-ra
- aur62026327-ra
- aur62026525-ra
- aur62027012-ra
- aur62027203-ra
- aur62028175-ra
- aur62028324-ra
- aur62028893-ra
- aur62029463-ra
- aur62029546-ra
- aur62029877-ra
- aur62030203-ra
- aur62030576-ra
- aur62030852-ra
- aur62031951-ra
- aur62032794-ra
- aur62033381-ra
- aur62034326-ra
- aur62034384-ra
- aur62035097-ra
- aur62035379-ra
- aur62037326-ra
- aur62038751-ra
- aur62038966-ra
- aur62040267-ra
- aur62040270-ra
- aur62040911-ra
- aur62041195-ra
- aur62041700-ra
- aur62042345-ra
- aur62043406-ra
- aur62043982-ra
- yp_009380111.1
- yp_009561127.1

RNA processing > organelle machinery > RNA modification (117):
aur62014214-ra, aur62017856-ra, aur62024605-ra, aur62001545-ra, aur62037703-ra, aur62025841-ra, aur62009621-ra, aur62001119-ra, aur62002954-ra, aur62035355-ra, aur62007761-ra, aur62008532-ra, aur62027706-ra, aur62037547-ra, aur62011759-ra, aur62041816-ra, aur62006972-ra, aur62035551-ra, aur62028353-ra, aur62018559-ra, aur62033588-ra, aur62026283-ra, aur62014466-ra, aur62038670-ra, aur62010190-ra,
aur62030056-ra, aur62001726-ra, aur62009432-ra, aur62001621-ra, aur62015252-ra, aur62030308-ra, aur62013369-ra, aur62008509-ra, aur62008985-ra, aur62042712-ra, aur62029268-ra, aur62005669-ra, aur62020878-ra, aur62029872-ra, aur62013494-ra, aur62008161-ra, aur62015010-ra, aur62005158-ra, aur62000425-ra, aur62027873-ra, aur62004207-ra, aur62018184-ra, aur62033424-ra, aur62011969-ra, aur62003946-ra,
aur62026783-ra, aur62000810-ra, aur62018539-ra, aur62021581-ra, aur62029103-ra, aur62020237-ra, aur62014644-ra, aur62034655-ra, aur62021558-ra, aur62037883-ra, aur62012555-ra, aur62016557-ra, aur62038260-ra, aur62000329-ra, aur62034358-ra, aur62013191-ra, aur62041146-ra, aur62028885-ra, aur62000103-ra, aur62023318-ra, aur62023111-ra, aur62039460-ra, aur62017898-ra, aur62037023-ra, aur62028740-ra,
aur62018354-ra, aur62024410-ra, aur62020049-ra, aur62041074-ra, aur62014427-ra, aur62019294-ra, aur62026004-ra, aur62006771-ra, aur62037057-ra, aur62037835-ra, aur62001009-ra, aur62025470-ra, aur62020157-ra, aur62034570-ra, aur62039482-ra, aur62018054-ra, aur62035349-ra, aur62011083-ra, aur62002641-ra, aur62011049-ra, aur62011122-ra, aur62026475-ra, aur62025350-ra, aur62022347-ra, aur62000114-ra,
aur62023418-ra, aur62021693-ra, aur62019036-ra, aur62036516-ra, aur62003585-ra, aur62002956-ra, aur62008768-ra, aur62004949-ra, aur62032281-ra, aur62007759-ra, aur62006074-ra, aur62036106-ra, aur62035891-ra, aur62035893-ra, aur62034532-ra, aur62005697-ra, aur62003543-ra

RNA processing > organelle machinery > RNA homeostasis (49):
aur62000326-ra, aur62000329-ra, aur62000430-ra, aur62000973-ra, aur62001230-ra, aur62002293-ra, aur62003631-ra, aur62004993-ra, aur62006776-ra, aur62007302-ra, aur62007692-ra, aur62007694-ra, aur62011538-ra, aur62012838-ra, aur62013449-ra, aur62014934-ra, aur62015397-ra, aur62015876-ra, aur62016204-ra, aur62016357-ra, aur62017940-ra, aur62018085-ra, aur62018086-ra, aur62018703-ra, aur62020347-ra,
aur62021315-ra, aur62021821-ra, aur62022090-ra, aur62025919-ra, aur62026198-ra, aur62026199-ra, aur62027360-ra, aur62029637-ra, aur62030720-ra, aur62031282-ra, aur62032008-ra, aur62033083-ra, aur62033232-ra, aur62036352-ra, aur62036875-ra, aur62039284-ra, aur62039632-ra, aur62039878-ra, aur62040011-ra, aur62040470-ra, aur62040505-ra, aur62041598-ra, aur62042604-ra, aur62043173-ra

Identifier: 16.6
Parent bin: RNA processing
Child terms with annotated genes: RNA processing > organelle machinery > pre-RNA splicing (103); RNA processing > organelle machinery > RNA modification (117); RNA processing > organelle machinery > RNA homeostasis (49)
